Organism: Rattus norvegicus (translated from human by orthology)
Evidence: text mining, prediction, high-throughput screens or automatic expansion of pathway diagrams; not curated as such by hand

Text-mined or predicted regulation:
1. Transcription factors without a cited paper, each regulates transcription of [this gene product]: A0A8I5ZMQ8, E2f4, Fos, Foxp1 [PAZAR, DoRothEA confidence D]; A6HL66 [ReMap, DoRothEA confidence D]

Target: Ccdc110
Identifier: A0A8I6AFM1